A KEGG organism pathway
Organism: Phocaeicola coprophilus (Prokaryotes > Bacteria > Bacteroidota > Phocaeicola)
Genes are placed on KEGG's reference pathway by orthology. The organism may not use every step.

Reactions
  L-Glutamate <=> Ammonia + 2-Oxoglutarate. L-Glutamate + NADP+ + H2O <=> 2-Oxoglutarate + Ammonia + NADPH + H+ (R00248, EC 1.4.1.13, 1.4.1.4). Catalysed by glutamate dehydrogenase (NADP+): I6J50_00285, gdhA (I6J50_11455); glutamate synthase (NADPH) large chain: gltB (I6J50_02885); glutamate synthase (NADPH) small chain: I6J50_02490.
  L-Glutamine + 2-Oxoglutarate => L-Glutamate. 2 L-Glutamate + NADP+ <=> L-Glutamine + 2-Oxoglutarate + NADPH + H+ (R00114, EC 1.4.1.13). Catalysed by glutamate synthase (NADPH) large chain: gltB; glutamate synthase (NADPH) small chain: I6J50_02490.
  L-Glutamate => L-Glutamine. ATP + L-Glutamate + Ammonia <=> ADP + Orthophosphate + L-Glutamine (R00253, EC 6.3.1.2). Catalysed by glutamine synthetase: I6J50_02905, I6J50_03490.
  L-Glutamine => Ammonia + L-Glutamate. L-Glutamine + H2O <=> L-Glutamate + Ammonia (R00256, EC 6.3.5.5). Catalysed by carbamoyl-phosphate synthase large subunit: carB (I6J50_02410), carB (I6J50_13000); carbamoyl-phosphate synthase small subunit: carA (I6J50_02405).
  L-Glutamine => Carbamoyl phosphate. 2 ATP + L-Glutamine + HCO3- + H2O <=> 2 ADP + Orthophosphate + L-Glutamate + Carbamoyl phosphate (R00575, EC 6.3.5.5). Catalysed by carbamoyl-phosphate synthase large subunit: carB; carbamoyl-phosphate synthase small subunit: carA.
  2-Oxoglutaramate => 2-Oxoglutarate. 2-Oxoglutaramate + H2O <=> 2-Oxoglutarate + Ammonia (R00269, EC 3.5.1.3). Catalysed by omega-amidase: I6J50_01340.
  L-Glutamine => D-Glucosamine 6-phosphate. L-Glutamine + D-Fructose 6-phosphate <=> L-Glutamate + D-Glucosamine 6-phosphate (R00768, EC 2.6.1.16). Catalysed by glutamine---fructose-6-phosphate transaminase (isomerizing): I6J50_02120.
  L-Glutamine => 5-Phosphoribosylamine. 5-Phosphoribosylamine + Diphosphate + L-Glutamate <=> L-Glutamine + 5-Phospho-alpha-D-ribose 1-diphosphate + H2O (R01072, EC 2.4.2.14). Catalysed by amidophosphoribosyltransferase: I6J50_02400, I6J50_03010.
  2-Oxosuccinamate => Oxaloacetate. 2-Oxosuccinamate + H2O <=> Oxaloacetate + Ammonia (R00348, EC 3.5.1.3). Catalysed by omega-amidase: I6J50_01340.
  L-Aspartate <=> Oxaloacetate. L-Aspartate + 2-Oxoglutarate <=> Oxaloacetate + L-Glutamate (R00355, EC 2.6.1.1). Catalysed by aspartate aminotransferase: I6J50_03540, I6J50_11655.
  L-Aspartate => Oxaloacetate. L-Aspartate + H2O + Oxygen <=> Oxaloacetate + Ammonia + Hydrogen peroxide (R00357, EC 1.4.3.16). Catalysed by L-aspartate oxidase: nadB (I6J50_14870).
  L-Aspartate => L-Asparagine. ATP + L-Aspartate + Ammonia <=> AMP + Diphosphate + L-Asparagine (R00483, EC 6.3.1.1). Catalysed by aspartate--ammonia ligase: I6J50_01140.
  L-Asparagine => L-Aspartate. L-Asparagine + H2O <=> L-Aspartate + Ammonia (R00485, EC 3.5.1.1). Catalysed by L-asparaginase: I6J50_03220.
  L-Aspartate => Fumarate. L-Aspartate <=> Fumarate + Ammonia (R00490, EC 4.3.1.1). Catalysed by aspartate ammonia-lyase: I6J50_02440.
  L-Aspartate <=> L-Asparagine. ATP + L-Aspartate + L-Glutamine + H2O <=> AMP + Diphosphate + L-Asparagine + L-Glutamate (R00578, EC 6.3.5.4). Catalysed by asparagine synthase (glutamine-hydrolysing): asnB (I6J50_02890).
  L-Aspartate => N6-(1,2-Dicarboxyethyl)-AMP. GTP + IMP + L-Aspartate <=> GDP + Orthophosphate + N6-(1,2-Dicarboxyethyl)-AMP (R01135, EC 6.3.4.4). Catalysed by adenylosuccinate synthase: I6J50_12010.
  N6-(1,2-Dicarboxyethyl)-AMP => Fumarate. N6-(1,2-Dicarboxyethyl)-AMP <=> Fumarate + AMP (R01083, EC 4.3.2.2). Catalysed by adenylosuccinate lyase: purB (I6J50_16920).
  L-Aspartate => N-Carbamoyl-L-aspartate. Carbamoyl phosphate + L-Aspartate <=> Orthophosphate + N-Carbamoyl-L-aspartate (R01397, EC 2.1.3.2). Catalysed by aspartate carbamoyltransferase catalytic subunit: pyrB (I6J50_06620); aspartate carbamoyltransferase regulatory subunit: I6J50_06625.
  L-Aspartate => N-(L-Arginino)succinate. ATP + L-Citrulline + L-Aspartate <=> AMP + Diphosphate + N-(L-Arginino)succinate (R01954, EC 6.3.4.5). Catalysed by argininosuccinate synthase: I6J50_13550.
  N-(L-Arginino)succinate => Fumarate. N-(L-Arginino)succinate <=> Fumarate + L-Arginine (R01086, EC 4.3.2.1). Catalysed by argininosuccinate lyase: argH (I6J50_16330).

Name of this pathway: Alanine, aspartate and glutamate metabolism - Phocaeicola coprophilus
KEGG pathway pcop00250
Class: Metabolism > Amino acid metabolism
